# Cell cycle organisation > cytokinesis > phragmoplast microtubule organization > microtubule plus-end-tracking protein (EB1)

Organism: Zoysia japonica ssp. nagirizaki
Source: MapMan bin assignment (PLAZA 5.0)

Genes assigned to this bin (4):
Zjn_sc00086.1.g00780.1.am.mk, Zjn_sc00004.1.g11550.1.sm.mkhc, Zjn_sc00092.1.g01290.1.am.mk, Zjn_sc00023.1.g04370.1.sm.mkhc

Identifier: 13.4.3.1
Parent bin: Cell cycle organisation > cytokinesis > phragmoplast microtubule organization
